A KEGG organism pathway
Organism: Methanocaldococcus infernus (Prokaryotes > Archaea > Methanobacteriota > Methanocaldococcus)
The steps and any description are KEGG's general ones. This genome's genes are matched to them by orthology.

Genes:
* Metin_0012: phosphoesterase RecJ domain protein [K07462; EC 3.1.-.-]
* Metin_1171: phosphoesterase RecJ domain protein [K07462; EC 3.1.-.-]
* Metin_0528: nucleic acid binding OB-fold tRNA/helicase-type [K07466]

The pathway described above: Homologous recombination - Methanocaldococcus infernus
KEGG pathway mif03440
Class: Genetic Information Processing > Replication and repair
